# Glycerophospholipid metabolism - Moraxella canis
KEGG pathway mcah00564
Organism: Moraxella canis (Prokaryotes > Bacteria > other Gammaproteobacteria > Moraxella)
The steps and any description are KEGG's general ones. This genome's genes are matched to them by orthology.
Only part of this genome's gene assignments is listed here.
Class: Metabolism > Lipid metabolism

Phosphatidylethanolamine (PE) biosynthesis, PA => PS => PE (module M00093, complete in this genome):
1) Phosphatidate => CDP-diacylglycerol. Reaction R01799.
2) CDP-diacylglycerol => Phosphatidylserine. CDP-diacylglycerol + L-Serine <=> CMP + Phosphatidylserine (R01800, EC 2.7.8.8). Catalysed by CDP-diacylglycerol---serine O-phosphatidyltransferase: pssA (U0021_06475).
3) Phosphatidylserine => Phosphatidylethanolamine. Phosphatidylserine <=> Phosphatidylethanolamine + CO2 (R02055, EC 4.1.1.65). Catalysed by phosphatidylserine decarboxylase: asd (U0021_05670).

Further reactions:
  sn-Glycerol 3-phosphate <=> Glycerone phosphate. sn-Glycerol 3-phosphate + NAD+ <=> Glycerone phosphate + NADH + H+ (R00842, EC 1.1.1.94). Catalysed by glycerol-3-phosphate dehydrogenase (NAD(P)+): U0021_09590.
  sn-Glycerol 3-phosphate <=> Glycerone phosphate. sn-Glycerol 3-phosphate + NADP+ <=> Glycerone phosphate + NADPH + H+ (R00844, EC 1.1.1.94). Catalysed by glycerol-3-phosphate dehydrogenase (NAD(P)+): U0021_09590.
  sn-Glycerol 3-phosphate => 1-Acyl-sn-glycerol 3-phosphate. sn-Glycerol 3-phosphate + Acyl-CoA <=> 1-Acyl-sn-glycerol 3-phosphate + CoA (R00851, EC 2.3.1.15). Catalysed by glycerol-3-phosphate O-acyltransferase: plsB (U0021_04395).
  CDP-diacylglycerol => Phosphatidylglycerophosphate. CDP-diacylglycerol + sn-Glycerol 3-phosphate <=> CMP + Phosphatidylglycerophosphate (R01801, EC 2.7.8.5). Catalysed by CDP-diacylglycerol---glycerol-3-phosphate 3-phosphatidyltransferase: pgsA (U0021_03640).

Modules complete in this genome:
  Phosphatidylethanolamine (PE) biosynthesis, PA => PS => PE (M00093)
